Organism: Pseudomonas jessenii. Proteins placed by automatic annotation (unreviewed entries).

Sub-pathway: glycine from L-serine
Step 1 of 1: glycine hydroxymethyltransferase (EC 2.1.2.1). Genes: glyA (SAMN04490187_0104, A0A231FWL2), glyA (SAMN04490187_5008, A0A231G2P5), glyA (SAMN04490187_0470, A0A231GAW3), glyA (FHG55_27350, A0A5C4KQJ9), glyA (FHG55_11060, A0A5C4KYF4), glyA (FHG55_07760, A0A5C4L1A7)
  (6R)-5,10-methylene-5,6,7,8-tetrahydrofolate + glycine + H2O = (6S)-5,6,7,8-tetrahydrofolate + L-serine [RHEA:15481]

Pathway: glycine biosynthesis (amino-acid biosynthesis) in Pseudomonas jessenii.
